EMBL GEMs Chromobacterium haemolyticum DSM 19808: Inorganic Ion Transport and Metabolism
Organism: Chromobacterium haemolyticum DSM 19808
36 reactions and 36 genes.
The model file names no subsystems; reactions are grouped by the subsystem or pathway that their identifiers have in BiGG, VMH, KEGG or MetaCyc, so a group may be only a fragment of its pathway.

1. Calcium / sodium antiporter (1:1)
   Calcium [cytosol] + Sodium [periplasm] <-> Sodium [cytosol] + Calcium [periplasm]
   Genes: WP_043641651.1

2. Chloride transport out via proton antiport (2:1) (periplasm)
   H+ [cytosol] + 2 Chloride [periplasm] -> 2 Chloride [cytosol] + H+ [periplasm]
   Genes: WP_043634637.1 or GYH29_RS04160 [WP_052370291_1]

3. Cobalt (Co+2) transport out via proton antiport (periplasm)
   Co2+ [cytosol] + H+ [periplasm] -> H+ [cytosol] + Co2+ [periplasm]
   Genes: GYH29_RS03645 [WP_043632778_1]

4. Cuprous Oxidase (Cu+1), EC 1.16.3
   4 Cu+ + 4 H+ + O2 -> 4 Cu2+ + 2 H2O  (periplasm)
   Genes: WP_043632428.1

5. Copper transport in via permease (no H+)
   Cu2+ [periplasm] -> Cu2+ [cytosol]

6. FMNH2-dependent monooxygenase, EC 1.14.14.5
   Reduced FMN + Isethionic acid + O2 -> FMN + Glycolaldehyde + H+ + H2O + Sulfite  (cytosol)

7. FMNH2-dependent monooxygenase (methanesulfonate), EC 1.14.14.5
   Reduced FMN + Methanesulfonate + O2 -> Formaldehyde + FMN + H+ + H2O + Sulfite  (cytosol)

8. FMNH2-dependent monooxygenase (ethanesulfonate)
   Ethanesulfonate + Reduced FMN + O2 -> Acetaldehyde + FMN + H+ + H2O + Sulfite  (cytosol)

9. FMNH2-dependent monooxygenase (butanesulfonate), EC 1.14.14.5
   Butanesulfonate + Reduced FMN + O2 -> Butanal + FMN + H+ + H2O + Sulfite  (cytosol)

10. Iron (II) transport via ABC system (periplasm)
   ATP [cytosol] + H2O [cytosol] + Fe2+ [periplasm] -> ADP [cytosol] + Fe2+ [cytosol] + H+ [cytosol] + Phosphate [cytosol]
   Genes: WP_043634768.1 or WP_043638575.1 or WP_043640549.1 or WP_043640975.1

11. Enterochelin transport (secretion periplasm)
   Enterochelin [periplasm] + H+ [periplasm] -> H+ [cytosol] + Enterochelin [extracellular space]
   Genes: GYH29_RS02920 [WP_043594180_1] or WP_043642181.1

12. Ferroxidase, EC 1.16.3.1
   4 Fe2+ + 4 H+ + O2 -> 4 Fe3+ + 2 H2O  (periplasm)
   Genes: WP_043632428.1

13. Iron (III) transport via ABC system (periplasm to cytoplasm), EC 3.6.3.30
   ATP [cytosol] + H2O [cytosol] + Fe3+ [periplasm] -> ADP [cytosol] + Fe3+ [cytosol] + H+ [cytosol] + Phosphate [cytosol]
   Genes: GYH29_RS16345 [WP_039753549_1] and WP_043633153.1 and WP_052370342.1

14. Magnesium (Mg+2) ABC transporter (ubtake, periplasm), EC 3.6.3.2
   ATP [cytosol] + H2O [cytosol] + Magnesium [periplasm] -> ADP [cytosol] + H+ [cytosol] + Magnesium [cytosol] + Phosphate [cytosol]
   Genes: WP_039756179.1 or WP_043638519.1 or WP_052370975.1

15. Manganese (Mn+2) transport out via proton antiport (periplasm)
   Mn2+ [cytosol] + H+ [periplasm] -> H+ [cytosol] + Mn2+ [periplasm]
   Genes: GYH29_RS03645 [WP_043632778_1]

16. Molybdate transport via ABC system (periplasm), EC 3.6.3.29
   ATP [cytosol] + H2O [cytosol] + Molybdate [periplasm] -> ADP [cytosol] + H+ [cytosol] + Molybdate [cytosol] + Phosphate [cytosol]
   Genes: cysW [WP_019103752_1] and cysT [WP_019103753_1] and WP_043635558.1 and WP_043640243.1

17. Sodium transport out via proton antiport (cytoplasm to periplasm)
   Sodium [cytosol] + H+ [periplasm] -> H+ [cytosol] + Sodium [periplasm]
   Genes: WP_043632847.1 or WP_043637582.1

18. Ammonia reversible transport (periplasm)
   Ammonium [periplasm] <-> Ammonium [cytosol]
   Genes: GYH29_RS19930 [WP_043637959_1] (can also be spontaneous)

19. Nitrate transport in via nitrite antiport (periplasm)
   Nitrite [cytosol] + Nitrate [periplasm] -> Nitrate [cytosol] + Nitrite [periplasm]
   Genes: WP_043641104.1

20. NO transport (diffusion)
   Nitric oxide [periplasm] <-> Nitric oxide [cytosol]
   Genes: none (spontaneous)

21. O2 transport via diffusion (periplasm)
   O2 [periplasm] <-> O2 [cytosol]
   Genes: none (spontaneous)

22. Phosphate reversible transport via symport (periplasm)
   H+ [periplasm] + Phosphate [periplasm] <-> H+ [cytosol] + Phosphate [cytosol]
   Genes: WP_043642176.1

23. Phosphate transport via ABC system (uptake, periplasm), EC 3.6.3.27
   ATP [cytosol] + H2O [cytosol] + Phosphate [periplasm] -> ADP [cytosol] + H+ [cytosol] + 2 Phosphate [cytosol]
   Genes: pstC [WP_019103115_1] and pstB [WP_043590752_1] and WP_043642178.1 and WP_043642181.1

24. Salmochelin S4 Fe III transport via ABC system periplasm
   ATP [cytosol] + H2O [cytosol] + Salmochelin-S4-Fe-III [periplasm] -> ADP [cytosol] + H+ [cytosol] + Phosphate [cytosol] + Salmochelin-S4-Fe-III [cytosol]

25. Salmochelin S4 Fe III reduction Fe III unloading
   Reduced riboflavin + 2 Salmochelin-S4-Fe-III -> 2 Fe2+ + 2 H+ + Riboflavin + 2 Salmochelin-S4  (cytosol)

26. Salmochelin S4 transport secretion periplasm
   H+ [periplasm] + Salmochelin-S4 [periplasm] -> H+ [cytosol] + Salmochelin-S4 [extracellular space]

27. Sulfate transport via ABC system (periplasm), EC 3.6.3.25
   ATP [cytosol] + H2O [cytosol] + Sulfate [periplasm] -> ADP [cytosol] + H+ [cytosol] + Phosphate [cytosol] + Sulfate [cytosol]
   Genes: cysW [WP_019103752_1] and cysT [WP_019103753_1] and WP_043635558.1 and WP_043640243.1

28. Thiosulfate transport via ABC system (periplasm), EC 3.6.3.25
   ATP [cytosol] + H2O [cytosol] + Thiosulfate [periplasm] -> ADP [cytosol] + H+ [cytosol] + Phosphate [cytosol] + Thiosulfate [cytosol]
   Genes: cysW [WP_019103752_1] and cysT [WP_019103753_1] and WP_043635558.1 and WP_043640243.1

29. Zinc (Zn+2) transport out via proton antiport (periplasm)
   Zinc [cytosol] + H+ [periplasm] -> H+ [cytosol] + Zinc [periplasm]
   Genes: GYH29_RS03645 [WP_043632778_1]

30. Cadmium (Cd+2) transport out via proton antiport (periplasm)
   Cadmium [cytosol] + H+ [periplasm] -> H+ [cytosol] + Cadmium [periplasm]
   Genes: GYH29_RS03645 [WP_043632778_1]

31. Cadmium (+2) transport in via permease (no H+)
   Cadmium [periplasm] -> Cadmium [cytosol]

32. Potassium ABC transporter (periplasm), EC 3.6.3.12
   ATP [cytosol] + H2O [cytosol] + Potassium [periplasm] -> ADP [cytosol] + H+ [cytosol] + Potassium [cytosol] + Phosphate [cytosol]
   Genes: WP_043634089.1 and WP_043634092.1 and WP_052370380.1

33. Potassium transport out via proton antiport (periplasm)
   Potassium [cytosol] + H+ [periplasm] -> H+ [cytosol] + Potassium [periplasm]
   Genes: WP_043632496.1 or WP_043637582.1

34. Potassium transport in via proton symport (periplasm)
   H+ [periplasm] + Potassium [periplasm] -> H+ [cytosol] + Potassium [cytosol]
   Genes: WP_039755462.1 or WP_043636909.1 or (WP_039755462.1 and WP_043638820.1)

35. Nickle (Ni+2) transport out via proton antiport (periplasm)
   Nickel [cytosol] + H+ [periplasm] -> H+ [cytosol] + Nickel [periplasm]
   Genes: GYH29_RS03645 [WP_043632778_1]

36. Nickel transport via ABC system (uptake, periplasm), EC 3.6.3.24
   ATP [cytosol] + H2O [cytosol] + Nickel [periplasm] -> ADP [cytosol] + H+ [cytosol] + Nickel [cytosol] + Phosphate [cytosol]
   Genes: WP_052370975.1

Genes: WP_043641651.1, GYH29_RS03645, WP_043634637.1, GYH29_RS04160, WP_043632428.1, WP_043634768.1, WP_043638575.1, WP_043640549.1, WP_043640975.1, GYH29_RS16345, WP_043633153.1, WP_052370342.1, GYH29_RS02920, WP_043642181.1, WP_043634089.1, WP_043634092.1, WP_052370380.1, WP_039755462.1, WP_043636909.1, WP_043638820.1, WP_043632496.1, WP_043637582.1, WP_039756179.1, WP_043638519.1, WP_052370975.1, cysW, cysT, WP_043635558.1, WP_043640243.1, WP_043632847.1, GYH29_RS19930, WP_043641104.1, WP_043642176.1, pstC, pstB, WP_043642178.1